Methane metabolism in uncultured Gardnerella sp.
Subsystem of 293424.15 (emmamglass/bacterialvaginosis_interactions), a genome-scale metabolic model of uncultured Gardnerella sp.. It holds 3 reactions and 3 genes.
The model file names no subsystems; reactions are grouped by the subsystem or pathway that their identifiers have in BiGG, VMH, KEGG or MetaCyc, so a group may be only a fragment of its pathway.
The model names genes by KEGG entries, such as gva:HMPREF0424_0114. These are probably homologs, not this organism's own genes.

1. Fructose-Bisphosphate Aldolase, Putative, EC 4.1.2.13
   Glycerone-phosphate + Glyceraldehyde3-phosphate ⇌ D-fructose-1,6-bisphosphate  (cytosol)
   Genes: gva:HMPREF0424_0114

2. 5,10-methylenetetrahydromethanopterin:glycine hydroxymethyltransferase, EC 2.1.2.-, 2.1.2.1
   H4MPT + L-Serine ⇌ 5,10-Methylenetetrahydromethanopterin + H2O + Glycine  (cytosol)
   Genes: emt:CPZ25_004365

3. carbon-monoxide,water:ferredoxin oxidoreductase, EC 1.2.7.4
   CO2 + 3 H+ + Reducedferredoxin ⇌ CO + H2O + Oxidizedferredoxin  (cytosol)
   Genes: cthm:CFE_0172

Genes: gva:HMPREF0424_0114, emt:CPZ25_004365, cthm:CFE_0172